Organism: Variovorax paradoxus B4, genome GCF_000463015.1 (Betaproteobacteria); 11 of 11 orthologous groups of one pathway present.

- IlvA, Threonine deaminase (COG1171; EC 4.3.1.19): VAPA_RS00885 (WP_196232535.1, 407 aa), VAPA_RS05610 (WP_021005798.1, 529 aa), VAPA_RS17645 (WP_021008127.1, 318 aa), VAPA_RS20635 (WP_021008704.1, 320 aa)
- IlvB, Acetolactate synthase large subunit (COG0028; EC 2.2.1.6): VAPA_RS01880 (WP_021005072.1, 557 aa), VAPA_RS09665 (WP_021006581.1, 574 aa), VAPA_RS10715 (WP_021006791.1, 596 aa), VAPA_RS11135 (WP_021006877.1, 562 aa), VAPA_RS12340 (WP_021007104.1, 594 aa), VAPA_RS16045 (WP_021007811.1, 570 aa), VAPA_RS19440 (WP_021008469.1, 607 aa), VAPA_RS22985 (WP_021009172.1, 612 aa)
- IlvH, Acetolactate synthase small subunit (COG0440; EC 2.2.1.6): VAPA_RS12345 (WP_012747479.1, 163 aa)
- IlvC, Ketol-acid reductoisomerase (COG0059; EC 1.1.1.86): VAPA_RS12355 (WP_018906096.1, 338 aa)
- IlvD, Dihydroxyacid dehydratase (COG0129; EC 4.2.1.9): VAPA_RS01440 (WP_021004989.1, 576 aa), VAPA_RS05450 (WP_021005766.1, 583 aa), VAPA_RS14885 (WP_021007599.1, 564 aa), VAPA_RS16310 (WP_021007866.1, 567 aa), VAPA_RS18820 (WP_021008351.1, 578 aa), VAPA_RS18920 (WP_021008371.1, 608 aa), VAPA_RS28010 (WP_041946651.1, 575 aa)
- LeuA, Isopropylmalate synthase (COG0119; EC 2.3.3.13): VAPA_RS02655 (WP_021005224.1, 312 aa), VAPA_RS09090 (WP_021006476.1, 315 aa), VAPA_RS11250 (WP_021006900.1, 351 aa), VAPA_RS12365 (WP_021007107.1, 567 aa), VAPA_RS12370 (WP_021007108.1, 512 aa), VAPA_RS16630 (WP_021007931.1, 327 aa), VAPA_RS23865 (WP_021012579.1, 306 aa)
- LeuC, 3-isopropylmalate dehydratase large subunit (COG0065; EC 4.2.1.33): VAPA_RS04245 (WP_021005529.1, 428 aa), VAPA_RS07485 (WP_021006163.1, 473 aa), VAPA_RS31710 (WP_021004343.1, 461 aa)
- LeuD, 3-isopropylmalate dehydratase small subunit (COG0066; EC 4.2.1.33): VAPA_RS04250 (WP_021005530.1, 174 aa), VAPA_RS07480 (WP_021006162.1, 216 aa), VAPA_RS31715 (WP_021004344.1, 210 aa)
- IlvE, Branched-chain amino acid aminotransferase (COG0115; EC 2.6.1.42): VAPA_RS01535 (WP_021005007.1, 316 aa), VAPA_RS15405 (WP_021007693.1, 634 aa), VAPA_RS24850 (WP_021012763.1, 297 aa), VAPA_RS26785 (WP_021013128.1, 317 aa)
- AspB, Alanine aminotransferase (COG0436; EC 2.6.1.2): VAPA_RS01875 (WP_021005071.1, 413 aa), VAPA_RS07005 (WP_021006069.1, 377 aa), VAPA_RS09450 (WP_021006539.1, 409 aa), VAPA_RS11950 (WP_021007032.1, 391 aa), VAPA_RS13950 (WP_021007422.1, 391 aa), VAPA_RS13980 (WP_021007430.1, 406 aa), VAPA_RS15680 (WP_021007739.1, 398 aa), VAPA_RS17880 (WP_021008168.1, 386 aa), VAPA_RS30685 (WP_021004123.1, 402 aa), VAPA_RS32770 (WP_021004555.1, 409 aa)
- TyrB, Aromatic amino acid transferase (COG1448; EC 2.6.1.57): VAPA_RS11365 (WP_021006922.1, 398 aa), VAPA_RS32915 (WP_051255454.1, 410 aa)

Pathway or system: Isoleucine, leucine, valine biosynthesis.
